# Pantothenate and CoA biosynthesis - Fervidobacterium pennivorans
KEGG pathway fpe00770
Organism: Fervidobacterium pennivorans (Prokaryotes > Bacteria > Thermotogota > Fervidobacterium)
Derived from the reference map by orthology, which does not show that the pathway is active here.
Class: Metabolism > Metabolism of cofactors and vitamins

## Coenzyme A biosynthesis, pantothenate => CoA (module M00120, complete in this genome)
Step 1: Pantothenate => D-4'-Phosphopantothenate. ATP + Pantothenate <=> ADP + D-4'-Phosphopantothenate (R03018, EC 2.7.1.33). Catalysed by type III pantothenate kinase: Ferpe_1464.
Step 2: D-4'-Phosphopantothenate => (R)-4'-Phosphopantothenoyl-L-cysteine. CTP + D-4'-Phosphopantothenate + L-Cysteine <=> CMP + Diphosphate + (R)-4'-Phosphopantothenoyl-L-cysteine (R04231, EC 6.3.2.5). Catalysed by phosphopantothenoylcysteine decarboxylase / phosphopantothenate---cysteine ligase: Ferpe_1499.
Step 3: (R)-4'-Phosphopantothenoyl-L-cysteine => Pantetheine 4'-phosphate. (R)-4'-Phosphopantothenoyl-L-cysteine <=> Pantetheine 4'-phosphate + CO2 (R03269, EC 4.1.1.36). Catalysed by phosphopantothenoylcysteine decarboxylase / phosphopantothenate---cysteine ligase: Ferpe_1499.
Step 4: Pantetheine 4'-phosphate <=> Dephospho-CoA. ATP + Pantetheine 4'-phosphate <=> Diphosphate + Dephospho-CoA (R03035, EC 2.7.7.3). Catalysed by pantetheine-phosphate adenylyltransferase: Ferpe_0237.
Step 5: Dephospho-CoA => CoA. ATP + Dephospho-CoA <=> ADP + CoA (R00130, EC 2.7.1.24). Catalysed by dephospho-CoA kinase: Ferpe_1511.

## Pantothenate biosynthesis, valine/L-aspartate => pantothenate (module M00119, partly present)
Step 1: L-Valine <=> 3-Methyl-2-oxobutanoic acid. L-Valine + 2-Oxoglutarate <=> 3-Methyl-2-oxobutanoic acid + L-Glutamate (R01214, EC 2.6.1.42). Catalysed by branched-chain amino acid aminotransferase: Ferpe_1077.
Step 2: 3-Methyl-2-oxobutanoic acid => 2-Dehydropantoate. 5,10-Methylenetetrahydrofolate + 3-Methyl-2-oxobutanoic acid + H2O <=> Tetrahydrofolate + 2-Dehydropantoate (R01226, EC 2.1.2.11). Catalysed by 3-methyl-2-oxobutanoate hydroxymethyltransferase: Ferpe_1905.
Step 3: 2-Dehydropantoate <=> (R)-Pantoate. Reaction R02472. No gene is listed for this step.
Step 4: New starting compound: L-Aspartate => beta-Alanine. L-Aspartate <=> beta-Alanine + CO2 (R00489, EC 4.1.1.11). Catalysed by aspartate 1-decarboxylase: Ferpe_1516.
Step 5: (R)-Pantoate + beta-Alanine => Pantothenate. ATP + (R)-Pantoate + beta-Alanine <=> AMP + Diphosphate + Pantothenate (R02473, EC 6.3.2.1). Catalysed by pantoate--beta-alanine ligase: Ferpe_1830.

## Further reactions
  Pantetheine 4'-phosphate <=> Dephospho-CoA. Dephospho-CoA + H2O <=> Pantetheine 4'-phosphate + AMP (R03036, EC 3.6.1.9). Catalysed by nucleoside triphosphate diphosphatase: Ferpe_1281.
  Pantetheine => Pantetheine 4'-phosphate. ATP + Pantetheine <=> ADP + Pantetheine 4'-phosphate (R02971, EC 2.7.1.33). Catalysed by type III pantothenate kinase: Ferpe_1464.
  N-((R)-Pantothenoyl)-L-cysteine => (R)-4'-Phosphopantothenoyl-L-cysteine. ATP + N-((R)-Pantothenoyl)-L-cysteine <=> ADP + (R)-4'-Phosphopantothenoyl-L-cysteine (R04391, EC 2.7.1.33). Catalysed by type III pantothenate kinase: Ferpe_1464.

## Modules complete in this genome
  Coenzyme A biosynthesis, pantothenate => CoA (M00120)
